Organism: Paenirhodobacter huangdaonensis. Proteins placed by automatic annotation (unreviewed entries).

Sub-pathway: menaquinol from 1,4-dihydroxy-2-naphthoate
Step 2 of 2: demethylmenaquinone methyltransferase (EC 2.1.1.163); 2-methoxy-6-polyprenyl-1,4-benzoquinol methylase (EC 2.1.1.201). Genes: ubiE (EOW66_13250, A0A3S3LST1)
  a 2-demethylmenaquinol + S-adenosyl-L-methionine = a menaquinol + S-adenosyl-L-homocysteine + H(+) [RHEA:42640]
  a 2-methoxy-6-(all-trans-polyprenyl)benzene-1,4-diol + S-adenosyl-L-methionine = a 5-methoxy-2-methyl-3-(all-trans-polyprenyl)benzene-1,4-diol + S-adenosyl-L-homocysteine + H(+) [RHEA:28286]

Not placed at a step:
Member: 1,4-dihydroxy-2-naphthoyl-CoA synthase (EC 4.1.3.36). Genes: menB (EOW66_00025, A0A3S3LQC4)
  2-succinylbenzoyl-CoA + H(+) = 1,4-dihydroxy-2-naphthoyl-CoA + H2O [RHEA:26562]

Pathway: menaquinone biosynthesis (quinol/quinone metabolism) in Paenirhodobacter huangdaonensis.
